7962 (GEMsforTrophicLevels): Estrogen metabolism
Organism: Cyprinus carpio
66 reactions and 108 genes.

- 2 H+ + O2 + testosterone → 19-hydroxytestosterone + H2O in the cytosol. Unspecific Monooxygenase (EC 1.14.14.1), encoded by ENSCCRG00000005720 or ENSCCRG00000006269 or ENSCCRG00000008232 or ENSCCRG00000008936 or ENSCCRG00000008997 or ENSCCRG00000009224 or ENSCCRG00000009652 or ENSCCRG00000012447 or ENSCCRG00000012971 or ENSCCRG00000030874 or ENSCCRG00000033129 or ENSCCRG00000033790 or ENSCCRG00000033811 or ENSCCRG00000040209 or ENSCCRG00000041525 or ENSCCRG00000042490 or ENSCCRG00000043543 or ENSCCRG00000043643 or ENSCCRG00000044727 or ENSCCRG00000047631.
- 19-hydroxytestosterone + 2 H+ + O2 → 19-oxo-testosterone + 2 H2O in the cytosol. HMR_2030 (EC 1.14.14.1), encoded by ENSCCRG00000005720 or ENSCCRG00000006269 or ENSCCRG00000008232 or ENSCCRG00000008936 or ENSCCRG00000008997 or ENSCCRG00000009224 or ENSCCRG00000009652 or ENSCCRG00000012447 or ENSCCRG00000012971 or ENSCCRG00000030874 or ENSCCRG00000033129 or ENSCCRG00000033790 or ENSCCRG00000033811 or ENSCCRG00000040209 or ENSCCRG00000041525 or ENSCCRG00000042490 or ENSCCRG00000043543 or ENSCCRG00000043643 or ENSCCRG00000044727 or ENSCCRG00000047631.
- 19-oxo-testosterone + NADPH + O2 → estradiol-17beta + formate + H2O + NADP+ in the cytosol. HMR_2031 (EC 1.14.14.1), encoded by ENSCCRG00000005720 or ENSCCRG00000006269 or ENSCCRG00000008232 or ENSCCRG00000008936 or ENSCCRG00000008997 or ENSCCRG00000009224 or ENSCCRG00000009652 or ENSCCRG00000012447 or ENSCCRG00000012971 or ENSCCRG00000030874 or ENSCCRG00000033129 or ENSCCRG00000033790 or ENSCCRG00000033811 or ENSCCRG00000040209 or ENSCCRG00000041525 or ENSCCRG00000042490 or ENSCCRG00000043543 or ENSCCRG00000043643 or ENSCCRG00000044727 or ENSCCRG00000047631.
- estradiol-17beta + H+ + NADPH + O2 → 2-hydroxyestradiol-17beta + H2O + NADP+ in the cytosol. HMR_2042 (EC 1.14.14.1), encoded by ENSCCRG00000005720 or ENSCCRG00000006269 or ENSCCRG00000008232 or ENSCCRG00000008936 or ENSCCRG00000008997 or ENSCCRG00000009224 or ENSCCRG00000009652 or ENSCCRG00000012447 or ENSCCRG00000012971 or ENSCCRG00000030874 or ENSCCRG00000033129 or ENSCCRG00000033790 or ENSCCRG00000033811 or ENSCCRG00000040209 or ENSCCRG00000041525 or ENSCCRG00000042490 or ENSCCRG00000043543 or ENSCCRG00000043643 or ENSCCRG00000044727 or ENSCCRG00000047631. PMID 9380738.
- 2-hydroxy-3-methoxy-17beta-estradiol + H+ + SAH ⇌ 2-hydroxyestradiol-17beta + SAM in the cytosol. HMR_2044 (EC 2.1.1.6), encoded by ENSCCRG00000025764 or ENSCCRG00000026874 or ENSCCRG00000027212 or ENSCCRG00000032640 or ENSCCRG00000041893 or ENSCCRG00000049280 or ENSCCRG00000052635. PMID 9380738, 11559542.
- 2-hydroxyestradiol-17beta + SAM ⇌ 2-methoxyestradiol-17beta + H+ + SAH in the cytosol. HMR_2045 (EC 2.1.1.6), encoded by ENSCCRG00000025764 or ENSCCRG00000026874 or ENSCCRG00000027212 or ENSCCRG00000032640 or ENSCCRG00000041893 or ENSCCRG00000049280 or ENSCCRG00000052635. PMID 11559542.
- 17beta-estradiol-2,3-semiquinone + 2 H2O ⇌ 2-hydroxyestradiol-17beta + H+ + H2O2 in the cytosol. HMR_2099 (EC 1.11.1.7, 1.11.1.8, 1.11.2.2), encoded by ENSCCRG00000006656 or ENSCCRG00000009523 or ENSCCRG00000012370 or ENSCCRG00000012803 or epx or ENSCCRG00000048039 or ENSCCRG00000048502.
- estradiol-17beta + H+ + NADPH + O2 → 4-hydroxy-17beta-estradiol + H2O + NADP+ in the cytosol. HMR_2046 (EC 1.14.13.67), encoded by ENSCCRG00000006269 or ENSCCRG00000030874 or ENSCCRG00000044727 or ENSCCRG00000047631. PMID 1449532, 9380738.
- 4-hydroxy-17beta-estradiol + SAM ⇌ 4-methoxy-17beta-estradiol + H+ + SAH in the cytosol. HMR_2048 (EC 2.1.1.6), encoded by ENSCCRG00000025764 or ENSCCRG00000026874 or ENSCCRG00000027212 or ENSCCRG00000032640 or ENSCCRG00000041893 or ENSCCRG00000049280 or ENSCCRG00000052635. PMID 9380738, 11559542.
- 17beta-estradiol-3,4-semiquinone + 2 H2O ⇌ 4-hydroxy-17beta-estradiol + H2O2 in the cytosol. Peroxidase (EC 1.11.1.7, 1.11.1.8, 1.11.2.2), encoded by ENSCCRG00000006656 or ENSCCRG00000009523 or ENSCCRG00000012370 or ENSCCRG00000012803 or epx or ENSCCRG00000048039 or ENSCCRG00000048502.
- 4-androstene-3,17-dione + 2 H+ + O2 → 19-hydroxyandrostenedione + H2O in the cytosol. HMR_2032 (EC 1.14.14.1), encoded by ENSCCRG00000005720 or ENSCCRG00000006269 or ENSCCRG00000008232 or ENSCCRG00000008936 or ENSCCRG00000008997 or ENSCCRG00000009224 or ENSCCRG00000009652 or ENSCCRG00000012447 or ENSCCRG00000012971 or ENSCCRG00000030874 or ENSCCRG00000033129 or ENSCCRG00000033790 or ENSCCRG00000033811 or ENSCCRG00000040209 or ENSCCRG00000041525 or ENSCCRG00000042490 or ENSCCRG00000043543 or ENSCCRG00000043643 or ENSCCRG00000044727 or ENSCCRG00000047631.
- 19-hydroxyandrostenedione + 2 H+ + O2 → 19-oxoandrostenedione + 2 H2O in the cytosol. HMR_2033 (EC 1.14.14.1), encoded by ENSCCRG00000005720 or ENSCCRG00000006269 or ENSCCRG00000008232 or ENSCCRG00000008936 or ENSCCRG00000008997 or ENSCCRG00000009224 or ENSCCRG00000009652 or ENSCCRG00000012447 or ENSCCRG00000012971 or ENSCCRG00000030874 or ENSCCRG00000033129 or ENSCCRG00000033790 or ENSCCRG00000033811 or ENSCCRG00000040209 or ENSCCRG00000041525 or ENSCCRG00000042490 or ENSCCRG00000043543 or ENSCCRG00000043643 or ENSCCRG00000044727 or ENSCCRG00000047631.
- 19-oxoandrostenedione + NADPH + O2 → estrone + formate + H2O + NADP+ in the cytosol. HMR_2034 (EC 1.14.14.1), encoded by ENSCCRG00000005720 or ENSCCRG00000006269 or ENSCCRG00000008232 or ENSCCRG00000008936 or ENSCCRG00000008997 or ENSCCRG00000009224 or ENSCCRG00000009652 or ENSCCRG00000012447 or ENSCCRG00000012971 or ENSCCRG00000030874 or ENSCCRG00000033129 or ENSCCRG00000033790 or ENSCCRG00000033811 or ENSCCRG00000040209 or ENSCCRG00000041525 or ENSCCRG00000042490 or ENSCCRG00000043543 or ENSCCRG00000043643 or ENSCCRG00000044727 or ENSCCRG00000047631.
- estrone + H+ + NADPH → estradiol-17beta + NADP+ in the cytosol. HMR_2036 (EC 1.1.1.62), encoded by ENSCCRG00000000780 or ENSCCRG00000002493 or ENSCCRG00000004923 or LOC109101603 or ENSCCRG00000006911 or ENSCCRG00000014096 or ENSCCRG00000029737 or ENSCCRG00000030053 or hsd17b1 or ENSCCRG00000040604. PMID 19027824.
- estrone + PAPS → estrone 3-sulfate + H+ + PAP in the cytosol. HMR_2037 (EC 2.8.2.4), encoded by ENSCCRG00000007001 or ENSCCRG00000008032 or ENSCCRG00000008040 or ENSCCRG00000008871 or ENSCCRG00000009217 or ENSCCRG00000009943 or ENSCCRG00000020752 or sult5a1 or ENSCCRG00000026145 or ENSCCRG00000029753 or ENSCCRG00000030229 or ENSCCRG00000031110 or ENSCCRG00000031896 or ENSCCRG00000032115 or ENSCCRG00000044737 or ENSCCRG00000049968 or ENSCCRG00000050060 or ENSCCRG00000050063 or ENSCCRG00000050065 or ENSCCRG00000051372.
- estrone 3-sulfate + H2O → estrone + H+ + sulfate in the cytosol. HMR_2038 (EC 3.1.6.1, 3.1.6.2), encoded by ENSCCRG00000003109 or ENSCCRG00000004179 or ENSCCRG00000009852 or ENSCCRG00000014302 or ENSCCRG00000015827 or ENSCCRG00000024749 or ENSCCRG00000029547 or ENSCCRG00000031726 or ENSCCRG00000037214 or ENSCCRG00000038171 or ENSCCRG00000041869 or ENSCCRG00000046424 or ENSCCRG00000046429.
- estrone + H+ + NADPH + O2 → 4-hydroxyestrone + H2O + NADP+ in the cytosol. HMR_2049 (EC 1.14.13.67), encoded by ENSCCRG00000006269 or ENSCCRG00000030874 or ENSCCRG00000044727 or ENSCCRG00000047631. PMID 9380738, 1449532.
- 4-hydroxyestrone + SAM ⇌ 4-methoxyestrone + H+ + SAH in the cytosol. HMR_2052 (EC 2.1.1.6), encoded by ENSCCRG00000025764 or ENSCCRG00000026874 or ENSCCRG00000027212 or ENSCCRG00000032640 or ENSCCRG00000041893 or ENSCCRG00000049280 or ENSCCRG00000052635. PMID 9380738, 11559542.
- 4-hydroxyestrone + H+ + H2O2 ⇌ estrone-3,4-semiquinone + 2 H2O in the cytosol. HMR_2076 (EC 1.11.1.7, 1.11.1.8, 1.11.2.2), encoded by ENSCCRG00000006656 or ENSCCRG00000009523 or ENSCCRG00000012370 or ENSCCRG00000012803 or epx or ENSCCRG00000048039 or ENSCCRG00000048502.
- estrone-3,4-semiquinone + O2 → estrone-3,4-quinone + H+ + O2- in the cytosol. HMR_2079, no gene assigned. PMID 9380738.
- 4-hydroxyestrone-2-S-glutathione ⇌ estrone-3,4-quinone + GSH in the cytosol. HMR_2083 (EC 2.5.1.18), encoded by ENSCCRG00000000091 or ENSCCRG00000000102 or ENSCCRG00000001868 or gsto1 or ENSCCRG00000009460 or ENSCCRG00000009627 or ENSCCRG00000009650 or ENSCCRG00000011570 or ENSCCRG00000012118 or ENSCCRG00000013532 or ENSCCRG00000013646 or ENSCCRG00000016727 or ENSCCRG00000019634 or ENSCCRG00000019794 or ENSCCRG00000021819 or ENSCCRG00000027360 or ENSCCRG00000027424 or ENSCCRG00000027430 or ENSCCRG00000027779 or ENSCCRG00000028046 or ENSCCRG00000030767 or ENSCCRG00000032145 or ENSCCRG00000033267 or ENSCCRG00000033780 or ENSCCRG00000034744 or ENSCCRG00000041018 or ENSCCRG00000041021 or LOC109074799 or ENSCCRG00000043489 or ENSCCRG00000043509 or ENSCCRG00000051183. PMID 9380738, 12119004.
- 2-hydroxyestrone-1-S-glutathione ⇌ estrone-2,3-quinone + GSH in the cytosol. HMR_2068 (EC 2.5.1.18), encoded by ENSCCRG00000000091 or ENSCCRG00000000102 or ENSCCRG00000001868 or gsto1 or ENSCCRG00000009460 or ENSCCRG00000009627 or ENSCCRG00000009650 or ENSCCRG00000011570 or ENSCCRG00000012118 or ENSCCRG00000013532 or ENSCCRG00000013646 or ENSCCRG00000016727 or ENSCCRG00000019634 or ENSCCRG00000019794 or ENSCCRG00000021819 or ENSCCRG00000027360 or ENSCCRG00000027424 or ENSCCRG00000027430 or ENSCCRG00000027779 or ENSCCRG00000028046 or ENSCCRG00000030767 or ENSCCRG00000032145 or ENSCCRG00000033267 or ENSCCRG00000033780 or ENSCCRG00000034744 or ENSCCRG00000041018 or ENSCCRG00000041021 or LOC109074799 or ENSCCRG00000043489 or ENSCCRG00000043509 or ENSCCRG00000051183. PMID 9380738, 12119004.
- 2-hydroxyestrone-4-S-glutathione ⇌ estrone-2,3-quinone + GSH in the cytosol. HMR_2072 (EC 2.5.1.18), encoded by ENSCCRG00000000091 or ENSCCRG00000000102 or ENSCCRG00000001868 or gsto1 or ENSCCRG00000009460 or ENSCCRG00000009627 or ENSCCRG00000009650 or ENSCCRG00000011570 or ENSCCRG00000012118 or ENSCCRG00000013532 or ENSCCRG00000013646 or ENSCCRG00000016727 or ENSCCRG00000019634 or ENSCCRG00000019794 or ENSCCRG00000021819 or ENSCCRG00000027360 or ENSCCRG00000027424 or ENSCCRG00000027430 or ENSCCRG00000027779 or ENSCCRG00000028046 or ENSCCRG00000030767 or ENSCCRG00000032145 or ENSCCRG00000033267 or ENSCCRG00000033780 or ENSCCRG00000034744 or ENSCCRG00000041018 or ENSCCRG00000041021 or LOC109074799 or ENSCCRG00000043489 or ENSCCRG00000043509 or ENSCCRG00000051183. PMID 9380738.
- 17beta-estradiol-3,4-quinone + GSH ⇌ 4-hydroxy-17beta-estradiol-2-S-glutathione in the cytosol. HMR_2095 (EC 2.5.1.18), encoded by ENSCCRG00000000091 or ENSCCRG00000000102 or ENSCCRG00000001868 or gsto1 or ENSCCRG00000009460 or ENSCCRG00000009627 or ENSCCRG00000009650 or ENSCCRG00000011570 or ENSCCRG00000012118 or ENSCCRG00000013532 or ENSCCRG00000013646 or ENSCCRG00000016727 or ENSCCRG00000019634 or ENSCCRG00000019794 or ENSCCRG00000021819 or ENSCCRG00000027360 or ENSCCRG00000027424 or ENSCCRG00000027430 or ENSCCRG00000027779 or ENSCCRG00000028046 or ENSCCRG00000030767 or ENSCCRG00000032145 or ENSCCRG00000033267 or ENSCCRG00000033780 or ENSCCRG00000034744 or ENSCCRG00000041018 or ENSCCRG00000041021 or LOC109074799 or ENSCCRG00000043489 or ENSCCRG00000043509 or ENSCCRG00000051183. PMID 12119004, 9380738.
- 17beta-estradiol-2,3-quinone + GSH ⇌ 2-hydroxy-17beta-estradiol-4-S-glutathione in the cytosol. HMR_2106 (EC 2.5.1.18), encoded by ENSCCRG00000000091 or ENSCCRG00000000102 or ENSCCRG00000001868 or gsto1 or ENSCCRG00000009460 or ENSCCRG00000009627 or ENSCCRG00000009650 or ENSCCRG00000011570 or ENSCCRG00000012118 or ENSCCRG00000013532 or ENSCCRG00000013646 or ENSCCRG00000016727 or ENSCCRG00000019634 or ENSCCRG00000019794 or ENSCCRG00000021819 or ENSCCRG00000027360 or ENSCCRG00000027424 or ENSCCRG00000027430 or ENSCCRG00000027779 or ENSCCRG00000028046 or ENSCCRG00000030767 or ENSCCRG00000032145 or ENSCCRG00000033267 or ENSCCRG00000033780 or ENSCCRG00000034744 or ENSCCRG00000041018 or ENSCCRG00000041021 or LOC109074799 or ENSCCRG00000043489 or ENSCCRG00000043509 or ENSCCRG00000051183. PMID 9705753.
- 17beta-estradiol-2,3-quinone + GSH ⇌ 2-hydroxy-17beta-estradiol-1-S-glutathione in the cytosol. HMR_2110 (EC 2.5.1.18), encoded by ENSCCRG00000000091 or ENSCCRG00000000102 or ENSCCRG00000001868 or gsto1 or ENSCCRG00000009460 or ENSCCRG00000009627 or ENSCCRG00000009650 or ENSCCRG00000011570 or ENSCCRG00000012118 or ENSCCRG00000013532 or ENSCCRG00000013646 or ENSCCRG00000016727 or ENSCCRG00000019634 or ENSCCRG00000019794 or ENSCCRG00000021819 or ENSCCRG00000027360 or ENSCCRG00000027424 or ENSCCRG00000027430 or ENSCCRG00000027779 or ENSCCRG00000028046 or ENSCCRG00000030767 or ENSCCRG00000032145 or ENSCCRG00000033267 or ENSCCRG00000033780 or ENSCCRG00000034744 or ENSCCRG00000041018 or ENSCCRG00000041021 or LOC109074799 or ENSCCRG00000043489 or ENSCCRG00000043509 or ENSCCRG00000051183. PMID 9380738.
- estrone + H+ + NADPH + O2 → 16alpha-hydroxyestrone + H2O + NADP+ in the cytosol. HMR_2053 (EC 1.14.14.1), encoded by ENSCCRG00000005720 or ENSCCRG00000006269 or ENSCCRG00000008232 or ENSCCRG00000008936 or ENSCCRG00000008997 or ENSCCRG00000009224 or ENSCCRG00000009652 or ENSCCRG00000012447 or ENSCCRG00000012971 or ENSCCRG00000030874 or ENSCCRG00000033129 or ENSCCRG00000033790 or ENSCCRG00000033811 or ENSCCRG00000040209 or ENSCCRG00000041525 or ENSCCRG00000042490 or ENSCCRG00000043543 or ENSCCRG00000043643 or ENSCCRG00000044727 or ENSCCRG00000047631. PMID 12038704, 10337002.
- estrone + H+ + NADPH + O2 → 2-hydroxyestrone + H2O + NADP+ in the cytosol. HMR_2055 (EC 1.14.13.67), encoded by ENSCCRG00000006269 or ENSCCRG00000030874 or ENSCCRG00000044727 or ENSCCRG00000047631. PMID 9380738, 1449532.
- 2-hydroxyestrone + SAM ⇌ 2-methoxyestrone + H+ + SAH in the cytosol. HMR_2058 (EC 2.1.1.6), encoded by ENSCCRG00000025764 or ENSCCRG00000026874 or ENSCCRG00000027212 or ENSCCRG00000032640 or ENSCCRG00000041893 or ENSCCRG00000049280 or ENSCCRG00000052635. PMID 11559542, 9380738.
- 2-hydroxy-3-methoxyestrone + H+ + SAH ⇌ 2-hydroxyestrone + SAM in the cytosol. HMR_2060 (EC 2.1.1.6), encoded by ENSCCRG00000025764 or ENSCCRG00000026874 or ENSCCRG00000027212 or ENSCCRG00000032640 or ENSCCRG00000041893 or ENSCCRG00000049280 or ENSCCRG00000052635. PMID 9380738, 11559542.
- 2-hydroxyestrone + H+ + H2O2 ⇌ estrone-2,3-semiquinone + 2 H2O in the cytosol. HMR_2061 (EC 1.11.1.7, 1.11.1.8, 1.11.2.2), encoded by ENSCCRG00000006656 or ENSCCRG00000009523 or ENSCCRG00000012370 or ENSCCRG00000012803 or epx or ENSCCRG00000048039 or ENSCCRG00000048502.
- estrone-2,3-semiquinone + O2 → estrone-2,3-quinone + H+ + O2- in the cytosol. HMR_2064, no gene assigned. PMID 9380738.
- estradiol-17beta + H+ + NADPH + O2 → 2-hydroxyestradiol-17beta + H2O + NADP+ in the endoplasmic reticulum. HMR_2043 (EC 1.14.14.1), encoded by ENSCCRG00000005720 or ENSCCRG00000006269 or ENSCCRG00000008232 or ENSCCRG00000008936 or ENSCCRG00000008997 or ENSCCRG00000009224 or ENSCCRG00000009652 or ENSCCRG00000012447 or ENSCCRG00000012971 or ENSCCRG00000030874 or ENSCCRG00000033129 or ENSCCRG00000033790 or ENSCCRG00000033811 or ENSCCRG00000040209 or ENSCCRG00000041525 or ENSCCRG00000042490 or ENSCCRG00000043543 or ENSCCRG00000043643 or ENSCCRG00000044727 or ENSCCRG00000047631. PMID 9380738.
- estradiol-17beta + H+ + NADPH + O2 → 4-hydroxy-17beta-estradiol + H2O + NADP+ in the endoplasmic reticulum. HMR_2047 (EC 1.14.13.67), encoded by ENSCCRG00000006269 or ENSCCRG00000030874 or ENSCCRG00000044727 or ENSCCRG00000047631. PMID 1449532, 9380738.
- estrone + H+ + NADPH + O2 → 4-hydroxyestrone + H2O + NADP+ in the lysosome. HMR_2050 (EC 1.14.13.67), encoded by ENSCCRG00000006269 or ENSCCRG00000030874 or ENSCCRG00000044727 or ENSCCRG00000047631. PMID 9380738, 1449532.
- 4-hydroxyestrone + H+ + H2O2 ⇌ estrone-3,4-semiquinone + 2 H2O in the lysosome. HMR_2077 (EC 1.11.1.7, 1.11.1.8, 1.11.2.2), encoded by ENSCCRG00000006656 or ENSCCRG00000009523 or ENSCCRG00000012370 or ENSCCRG00000012803 or epx or ENSCCRG00000048039 or ENSCCRG00000048502.
- estrone + H+ + NADPH + O2 → 4-hydroxyestrone + H2O + NADP+ in the endoplasmic reticulum. HMR_2051 (EC 1.14.13.67), encoded by ENSCCRG00000006269 or ENSCCRG00000030874 or ENSCCRG00000044727 or ENSCCRG00000047631. PMID 9380738, 1449532.
- 4-hydroxyestrone + H+ + H2O2 ⇌ estrone-3,4-semiquinone + 2 H2O in the endoplasmic reticulum. HMR_2078 (EC 1.11.1.7, 1.11.1.8, 1.11.2.2), encoded by ENSCCRG00000006656 or ENSCCRG00000009523 or ENSCCRG00000012370 or ENSCCRG00000012803 or epx or ENSCCRG00000048039 or ENSCCRG00000048502.
- estrone + H+ + NADPH + O2 → 16alpha-hydroxyestrone + H2O + NADP+ in the endoplasmic reticulum. HMR_2054 (EC 1.14.14.1), encoded by ENSCCRG00000005720 or ENSCCRG00000006269 or ENSCCRG00000008232 or ENSCCRG00000008936 or ENSCCRG00000008997 or ENSCCRG00000009224 or ENSCCRG00000009652 or ENSCCRG00000012447 or ENSCCRG00000012971 or ENSCCRG00000030874 or ENSCCRG00000033129 or ENSCCRG00000033790 or ENSCCRG00000033811 or ENSCCRG00000040209 or ENSCCRG00000041525 or ENSCCRG00000042490 or ENSCCRG00000043543 or ENSCCRG00000043643 or ENSCCRG00000044727 or ENSCCRG00000047631. PMID 12038704, 10337002.
- estrone + H+ + NADPH + O2 → 2-hydroxyestrone + H2O + NADP+ in the lysosome. HMR_2056 (EC 1.14.13.67), encoded by ENSCCRG00000006269 or ENSCCRG00000030874 or ENSCCRG00000044727 or ENSCCRG00000047631. PMID 9380738, 1449532.
- 2-hydroxyestrone + H+ + H2O2 ⇌ estrone-2,3-semiquinone + 2 H2O in the lysosome. HMR_2062 (EC 1.11.1.7, 1.11.1.8, 1.11.2.2), encoded by ENSCCRG00000006656 or ENSCCRG00000009523 or ENSCCRG00000012370 or ENSCCRG00000012803 or epx or ENSCCRG00000048039 or ENSCCRG00000048502.
- estrone + H+ + NADPH + O2 → 2-hydroxyestrone + H2O + NADP+ in the endoplasmic reticulum. HMR_2057 (EC 1.14.13.67), encoded by ENSCCRG00000006269 or ENSCCRG00000030874 or ENSCCRG00000044727 or ENSCCRG00000047631. PMID 9380738, 1449532.
- 2-hydroxyestrone + SAM ⇌ 2-methoxyestrone + H+ + SAH in the endoplasmic reticulum. HMR_2059 (EC 2.1.1.6), encoded by ENSCCRG00000025764 or ENSCCRG00000026874 or ENSCCRG00000027212 or ENSCCRG00000032640 or ENSCCRG00000041893 or ENSCCRG00000049280 or ENSCCRG00000052635. PMID 11559542, 9380738.
- 2-hydroxyestrone + H+ + H2O2 ⇌ estrone-2,3-semiquinone + 2 H2O in the endoplasmic reticulum. HMR_2063 (EC 1.11.1.7, 1.11.1.8, 1.11.2.2), encoded by ENSCCRG00000006656 or ENSCCRG00000009523 or ENSCCRG00000012370 or ENSCCRG00000012803 or epx or ENSCCRG00000048039 or ENSCCRG00000048502.
- 2-hydroxyestrone-1-S-glutathione ⇌ estrone-2,3-quinone + GSH in the mitochondria. HMR_2069 (EC 2.5.1.18), encoded by ENSCCRG00000000091 or ENSCCRG00000000102 or ENSCCRG00000001868 or gsto1 or ENSCCRG00000009460 or ENSCCRG00000009627 or ENSCCRG00000009650 or ENSCCRG00000011570 or ENSCCRG00000012118 or ENSCCRG00000013532 or ENSCCRG00000013646 or ENSCCRG00000016727 or ENSCCRG00000019634 or ENSCCRG00000019794 or ENSCCRG00000021819 or ENSCCRG00000027360 or ENSCCRG00000027424 or ENSCCRG00000027430 or ENSCCRG00000027779 or ENSCCRG00000028046 or ENSCCRG00000030767 or ENSCCRG00000032145 or ENSCCRG00000033267 or ENSCCRG00000033780 or ENSCCRG00000034744 or ENSCCRG00000041018 or ENSCCRG00000041021 or LOC109074799 or ENSCCRG00000043489 or ENSCCRG00000043509 or ENSCCRG00000051183. PMID 9380738, 12119004.
- 2-hydroxyestrone-4-S-glutathione ⇌ estrone-2,3-quinone + GSH in the mitochondria. HMR_2073 (EC 2.5.1.18), encoded by ENSCCRG00000000091 or ENSCCRG00000000102 or ENSCCRG00000001868 or gsto1 or ENSCCRG00000009460 or ENSCCRG00000009627 or ENSCCRG00000009650 or ENSCCRG00000011570 or ENSCCRG00000012118 or ENSCCRG00000013532 or ENSCCRG00000013646 or ENSCCRG00000016727 or ENSCCRG00000019634 or ENSCCRG00000019794 or ENSCCRG00000021819 or ENSCCRG00000027360 or ENSCCRG00000027424 or ENSCCRG00000027430 or ENSCCRG00000027779 or ENSCCRG00000028046 or ENSCCRG00000030767 or ENSCCRG00000032145 or ENSCCRG00000033267 or ENSCCRG00000033780 or ENSCCRG00000034744 or ENSCCRG00000041018 or ENSCCRG00000041021 or LOC109074799 or ENSCCRG00000043489 or ENSCCRG00000043509 or ENSCCRG00000051183. PMID 9380738.
- 4-hydroxyestrone-2-S-glutathione ⇌ estrone-3,4-quinone + GSH in the mitochondria. HMR_2084 (EC 2.5.1.18), encoded by ENSCCRG00000000091 or ENSCCRG00000000102 or ENSCCRG00000001868 or gsto1 or ENSCCRG00000009460 or ENSCCRG00000009627 or ENSCCRG00000009650 or ENSCCRG00000011570 or ENSCCRG00000012118 or ENSCCRG00000013532 or ENSCCRG00000013646 or ENSCCRG00000016727 or ENSCCRG00000019634 or ENSCCRG00000019794 or ENSCCRG00000021819 or ENSCCRG00000027360 or ENSCCRG00000027424 or ENSCCRG00000027430 or ENSCCRG00000027779 or ENSCCRG00000028046 or ENSCCRG00000030767 or ENSCCRG00000032145 or ENSCCRG00000033267 or ENSCCRG00000033780 or ENSCCRG00000034744 or ENSCCRG00000041018 or ENSCCRG00000041021 or LOC109074799 or ENSCCRG00000043489 or ENSCCRG00000043509 or ENSCCRG00000051183. PMID 9380738, 12119004.
- 17beta-estradiol-3,4-quinone + GSH ⇌ 4-hydroxy-17beta-estradiol-2-S-glutathione in the mitochondria. HMR_2096 (EC 2.5.1.18), encoded by ENSCCRG00000000091 or ENSCCRG00000000102 or ENSCCRG00000001868 or gsto1 or ENSCCRG00000009460 or ENSCCRG00000009627 or ENSCCRG00000009650 or ENSCCRG00000011570 or ENSCCRG00000012118 or ENSCCRG00000013532 or ENSCCRG00000013646 or ENSCCRG00000016727 or ENSCCRG00000019634 or ENSCCRG00000019794 or ENSCCRG00000021819 or ENSCCRG00000027360 or ENSCCRG00000027424 or ENSCCRG00000027430 or ENSCCRG00000027779 or ENSCCRG00000028046 or ENSCCRG00000030767 or ENSCCRG00000032145 or ENSCCRG00000033267 or ENSCCRG00000033780 or ENSCCRG00000034744 or ENSCCRG00000041018 or ENSCCRG00000041021 or LOC109074799 or ENSCCRG00000043489 or ENSCCRG00000043509 or ENSCCRG00000051183. PMID 12119004, 9380738.
- 17beta-estradiol-2,3-quinone + GSH ⇌ 2-hydroxy-17beta-estradiol-4-S-glutathione in the mitochondria. HMR_2107 (EC 2.5.1.18), encoded by ENSCCRG00000000091 or ENSCCRG00000000102 or ENSCCRG00000001868 or gsto1 or ENSCCRG00000009460 or ENSCCRG00000009627 or ENSCCRG00000009650 or ENSCCRG00000011570 or ENSCCRG00000012118 or ENSCCRG00000013532 or ENSCCRG00000013646 or ENSCCRG00000016727 or ENSCCRG00000019634 or ENSCCRG00000019794 or ENSCCRG00000021819 or ENSCCRG00000027360 or ENSCCRG00000027424 or ENSCCRG00000027430 or ENSCCRG00000027779 or ENSCCRG00000028046 or ENSCCRG00000030767 or ENSCCRG00000032145 or ENSCCRG00000033267 or ENSCCRG00000033780 or ENSCCRG00000034744 or ENSCCRG00000041018 or ENSCCRG00000041021 or LOC109074799 or ENSCCRG00000043489 or ENSCCRG00000043509 or ENSCCRG00000051183. PMID 9705753.
- 17beta-estradiol-2,3-quinone + GSH ⇌ 2-hydroxy-17beta-estradiol-1-S-glutathione in the mitochondria. HMR_2111 (EC 2.5.1.18), encoded by ENSCCRG00000000091 or ENSCCRG00000000102 or ENSCCRG00000001868 or gsto1 or ENSCCRG00000009460 or ENSCCRG00000009627 or ENSCCRG00000009650 or ENSCCRG00000011570 or ENSCCRG00000012118 or ENSCCRG00000013532 or ENSCCRG00000013646 or ENSCCRG00000016727 or ENSCCRG00000019634 or ENSCCRG00000019794 or ENSCCRG00000021819 or ENSCCRG00000027360 or ENSCCRG00000027424 or ENSCCRG00000027430 or ENSCCRG00000027779 or ENSCCRG00000028046 or ENSCCRG00000030767 or ENSCCRG00000032145 or ENSCCRG00000033267 or ENSCCRG00000033780 or ENSCCRG00000034744 or ENSCCRG00000041018 or ENSCCRG00000041021 or LOC109074799 or ENSCCRG00000043489 or ENSCCRG00000043509 or ENSCCRG00000051183. PMID 9380738.
- 2-hydroxyestrone-1-S-glutathione ⇌ estrone-2,3-quinone + GSH in the endoplasmic reticulum. HMR_2070 (EC 2.5.1.18), encoded by ENSCCRG00000000091 or ENSCCRG00000000102 or ENSCCRG00000001868 or gsto1 or ENSCCRG00000009460 or ENSCCRG00000009627 or ENSCCRG00000009650 or ENSCCRG00000011570 or ENSCCRG00000012118 or ENSCCRG00000013532 or ENSCCRG00000013646 or ENSCCRG00000016727 or ENSCCRG00000019634 or ENSCCRG00000019794 or ENSCCRG00000021819 or ENSCCRG00000027360 or ENSCCRG00000027424 or ENSCCRG00000027430 or ENSCCRG00000027779 or ENSCCRG00000028046 or ENSCCRG00000030767 or ENSCCRG00000032145 or ENSCCRG00000033267 or ENSCCRG00000033780 or ENSCCRG00000034744 or ENSCCRG00000041018 or ENSCCRG00000041021 or LOC109074799 or ENSCCRG00000043489 or ENSCCRG00000043509 or ENSCCRG00000051183. PMID 9380738, 12119004.
- 2-hydroxyestrone-4-S-glutathione ⇌ estrone-2,3-quinone + GSH in the endoplasmic reticulum. HMR_2074 (EC 2.5.1.18), encoded by ENSCCRG00000000091 or ENSCCRG00000000102 or ENSCCRG00000001868 or gsto1 or ENSCCRG00000009460 or ENSCCRG00000009627 or ENSCCRG00000009650 or ENSCCRG00000011570 or ENSCCRG00000012118 or ENSCCRG00000013532 or ENSCCRG00000013646 or ENSCCRG00000016727 or ENSCCRG00000019634 or ENSCCRG00000019794 or ENSCCRG00000021819 or ENSCCRG00000027360 or ENSCCRG00000027424 or ENSCCRG00000027430 or ENSCCRG00000027779 or ENSCCRG00000028046 or ENSCCRG00000030767 or ENSCCRG00000032145 or ENSCCRG00000033267 or ENSCCRG00000033780 or ENSCCRG00000034744 or ENSCCRG00000041018 or ENSCCRG00000041021 or LOC109074799 or ENSCCRG00000043489 or ENSCCRG00000043509 or ENSCCRG00000051183. PMID 9380738.
- 4-hydroxyestrone-2-S-glutathione ⇌ estrone-3,4-quinone + GSH in the endoplasmic reticulum. HMR_2085 (EC 2.5.1.18), encoded by ENSCCRG00000000091 or ENSCCRG00000000102 or ENSCCRG00000001868 or gsto1 or ENSCCRG00000009460 or ENSCCRG00000009627 or ENSCCRG00000009650 or ENSCCRG00000011570 or ENSCCRG00000012118 or ENSCCRG00000013532 or ENSCCRG00000013646 or ENSCCRG00000016727 or ENSCCRG00000019634 or ENSCCRG00000019794 or ENSCCRG00000021819 or ENSCCRG00000027360 or ENSCCRG00000027424 or ENSCCRG00000027430 or ENSCCRG00000027779 or ENSCCRG00000028046 or ENSCCRG00000030767 or ENSCCRG00000032145 or ENSCCRG00000033267 or ENSCCRG00000033780 or ENSCCRG00000034744 or ENSCCRG00000041018 or ENSCCRG00000041021 or LOC109074799 or ENSCCRG00000043489 or ENSCCRG00000043509 or ENSCCRG00000051183. PMID 9380738, 12119004.
- 17beta-estradiol-3,4-quinone + GSH ⇌ 4-hydroxy-17beta-estradiol-2-S-glutathione in the endoplasmic reticulum. HMR_2097 (EC 2.5.1.18), encoded by ENSCCRG00000000091 or ENSCCRG00000000102 or ENSCCRG00000001868 or gsto1 or ENSCCRG00000009460 or ENSCCRG00000009627 or ENSCCRG00000009650 or ENSCCRG00000011570 or ENSCCRG00000012118 or ENSCCRG00000013532 or ENSCCRG00000013646 or ENSCCRG00000016727 or ENSCCRG00000019634 or ENSCCRG00000019794 or ENSCCRG00000021819 or ENSCCRG00000027360 or ENSCCRG00000027424 or ENSCCRG00000027430 or ENSCCRG00000027779 or ENSCCRG00000028046 or ENSCCRG00000030767 or ENSCCRG00000032145 or ENSCCRG00000033267 or ENSCCRG00000033780 or ENSCCRG00000034744 or ENSCCRG00000041018 or ENSCCRG00000041021 or LOC109074799 or ENSCCRG00000043489 or ENSCCRG00000043509 or ENSCCRG00000051183. PMID 12119004, 9380738.
- 17beta-estradiol-2,3-quinone + GSH ⇌ 2-hydroxy-17beta-estradiol-4-S-glutathione in the endoplasmic reticulum. HMR_2108 (EC 2.5.1.18), encoded by ENSCCRG00000000091 or ENSCCRG00000000102 or ENSCCRG00000001868 or gsto1 or ENSCCRG00000009460 or ENSCCRG00000009627 or ENSCCRG00000009650 or ENSCCRG00000011570 or ENSCCRG00000012118 or ENSCCRG00000013532 or ENSCCRG00000013646 or ENSCCRG00000016727 or ENSCCRG00000019634 or ENSCCRG00000019794 or ENSCCRG00000021819 or ENSCCRG00000027360 or ENSCCRG00000027424 or ENSCCRG00000027430 or ENSCCRG00000027779 or ENSCCRG00000028046 or ENSCCRG00000030767 or ENSCCRG00000032145 or ENSCCRG00000033267 or ENSCCRG00000033780 or ENSCCRG00000034744 or ENSCCRG00000041018 or ENSCCRG00000041021 or LOC109074799 or ENSCCRG00000043489 or ENSCCRG00000043509 or ENSCCRG00000051183. PMID 9705753.
- 17beta-estradiol-2,3-quinone + GSH ⇌ 2-hydroxy-17beta-estradiol-1-S-glutathione in the endoplasmic reticulum. HMR_2112 (EC 2.5.1.18), encoded by ENSCCRG00000000091 or ENSCCRG00000000102 or ENSCCRG00000001868 or gsto1 or ENSCCRG00000009460 or ENSCCRG00000009627 or ENSCCRG00000009650 or ENSCCRG00000011570 or ENSCCRG00000012118 or ENSCCRG00000013532 or ENSCCRG00000013646 or ENSCCRG00000016727 or ENSCCRG00000019634 or ENSCCRG00000019794 or ENSCCRG00000021819 or ENSCCRG00000027360 or ENSCCRG00000027424 or ENSCCRG00000027430 or ENSCCRG00000027779 or ENSCCRG00000028046 or ENSCCRG00000030767 or ENSCCRG00000032145 or ENSCCRG00000033267 or ENSCCRG00000033780 or ENSCCRG00000034744 or ENSCCRG00000041018 or ENSCCRG00000041021 or LOC109074799 or ENSCCRG00000043489 or ENSCCRG00000043509 or ENSCCRG00000051183. PMID 9380738.
- 2-hydroxyestrone-1-S-glutathione ⇌ estrone-2,3-quinone + GSH in the peroxisome. HMR_2071 (EC 2.5.1.18), encoded by ENSCCRG00000000091 or ENSCCRG00000000102 or ENSCCRG00000001868 or gsto1 or ENSCCRG00000009460 or ENSCCRG00000009627 or ENSCCRG00000009650 or ENSCCRG00000011570 or ENSCCRG00000012118 or ENSCCRG00000013532 or ENSCCRG00000013646 or ENSCCRG00000016727 or ENSCCRG00000019634 or ENSCCRG00000019794 or ENSCCRG00000021819 or ENSCCRG00000027360 or ENSCCRG00000027424 or ENSCCRG00000027430 or ENSCCRG00000027779 or ENSCCRG00000028046 or ENSCCRG00000030767 or ENSCCRG00000032145 or ENSCCRG00000033267 or ENSCCRG00000033780 or ENSCCRG00000034744 or ENSCCRG00000041018 or ENSCCRG00000041021 or LOC109074799 or ENSCCRG00000043489 or ENSCCRG00000043509 or ENSCCRG00000051183. PMID 9380738, 12119004.
- 2-hydroxyestrone-4-S-glutathione ⇌ estrone-2,3-quinone + GSH in the peroxisome. HMR_2075 (EC 2.5.1.18), encoded by ENSCCRG00000000091 or ENSCCRG00000000102 or ENSCCRG00000001868 or gsto1 or ENSCCRG00000009460 or ENSCCRG00000009627 or ENSCCRG00000009650 or ENSCCRG00000011570 or ENSCCRG00000012118 or ENSCCRG00000013532 or ENSCCRG00000013646 or ENSCCRG00000016727 or ENSCCRG00000019634 or ENSCCRG00000019794 or ENSCCRG00000021819 or ENSCCRG00000027360 or ENSCCRG00000027424 or ENSCCRG00000027430 or ENSCCRG00000027779 or ENSCCRG00000028046 or ENSCCRG00000030767 or ENSCCRG00000032145 or ENSCCRG00000033267 or ENSCCRG00000033780 or ENSCCRG00000034744 or ENSCCRG00000041018 or ENSCCRG00000041021 or LOC109074799 or ENSCCRG00000043489 or ENSCCRG00000043509 or ENSCCRG00000051183. PMID 9380738.
- 4-hydroxyestrone-2-S-glutathione ⇌ estrone-3,4-quinone + GSH in the peroxisome. HMR_2086 (EC 2.5.1.18), encoded by ENSCCRG00000000091 or ENSCCRG00000000102 or ENSCCRG00000001868 or gsto1 or ENSCCRG00000009460 or ENSCCRG00000009627 or ENSCCRG00000009650 or ENSCCRG00000011570 or ENSCCRG00000012118 or ENSCCRG00000013532 or ENSCCRG00000013646 or ENSCCRG00000016727 or ENSCCRG00000019634 or ENSCCRG00000019794 or ENSCCRG00000021819 or ENSCCRG00000027360 or ENSCCRG00000027424 or ENSCCRG00000027430 or ENSCCRG00000027779 or ENSCCRG00000028046 or ENSCCRG00000030767 or ENSCCRG00000032145 or ENSCCRG00000033267 or ENSCCRG00000033780 or ENSCCRG00000034744 or ENSCCRG00000041018 or ENSCCRG00000041021 or LOC109074799 or ENSCCRG00000043489 or ENSCCRG00000043509 or ENSCCRG00000051183. PMID 9380738, 12119004.
- 17beta-estradiol-3,4-quinone + GSH ⇌ 4-hydroxy-17beta-estradiol-2-S-glutathione in the peroxisome. HMR_2098 (EC 2.5.1.18), encoded by ENSCCRG00000000091 or ENSCCRG00000000102 or ENSCCRG00000001868 or gsto1 or ENSCCRG00000009460 or ENSCCRG00000009627 or ENSCCRG00000009650 or ENSCCRG00000011570 or ENSCCRG00000012118 or ENSCCRG00000013532 or ENSCCRG00000013646 or ENSCCRG00000016727 or ENSCCRG00000019634 or ENSCCRG00000019794 or ENSCCRG00000021819 or ENSCCRG00000027360 or ENSCCRG00000027424 or ENSCCRG00000027430 or ENSCCRG00000027779 or ENSCCRG00000028046 or ENSCCRG00000030767 or ENSCCRG00000032145 or ENSCCRG00000033267 or ENSCCRG00000033780 or ENSCCRG00000034744 or ENSCCRG00000041018 or ENSCCRG00000041021 or LOC109074799 or ENSCCRG00000043489 or ENSCCRG00000043509 or ENSCCRG00000051183. PMID 12119004, 9380738.
- 17beta-estradiol-2,3-quinone + GSH ⇌ 2-hydroxy-17beta-estradiol-4-S-glutathione in the peroxisome. HMR_2109 (EC 2.5.1.18), encoded by ENSCCRG00000000091 or ENSCCRG00000000102 or ENSCCRG00000001868 or gsto1 or ENSCCRG00000009460 or ENSCCRG00000009627 or ENSCCRG00000009650 or ENSCCRG00000011570 or ENSCCRG00000012118 or ENSCCRG00000013532 or ENSCCRG00000013646 or ENSCCRG00000016727 or ENSCCRG00000019634 or ENSCCRG00000019794 or ENSCCRG00000021819 or ENSCCRG00000027360 or ENSCCRG00000027424 or ENSCCRG00000027430 or ENSCCRG00000027779 or ENSCCRG00000028046 or ENSCCRG00000030767 or ENSCCRG00000032145 or ENSCCRG00000033267 or ENSCCRG00000033780 or ENSCCRG00000034744 or ENSCCRG00000041018 or ENSCCRG00000041021 or LOC109074799 or ENSCCRG00000043489 or ENSCCRG00000043509 or ENSCCRG00000051183. PMID 9705753.
- 17beta-estradiol-2,3-quinone + GSH ⇌ 2-hydroxy-17beta-estradiol-1-S-glutathione in the peroxisome. HMR_2113 (EC 2.5.1.18), encoded by ENSCCRG00000000091 or ENSCCRG00000000102 or ENSCCRG00000001868 or gsto1 or ENSCCRG00000009460 or ENSCCRG00000009627 or ENSCCRG00000009650 or ENSCCRG00000011570 or ENSCCRG00000012118 or ENSCCRG00000013532 or ENSCCRG00000013646 or ENSCCRG00000016727 or ENSCCRG00000019634 or ENSCCRG00000019794 or ENSCCRG00000021819 or ENSCCRG00000027360 or ENSCCRG00000027424 or ENSCCRG00000027430 or ENSCCRG00000027779 or ENSCCRG00000028046 or ENSCCRG00000030767 or ENSCCRG00000032145 or ENSCCRG00000033267 or ENSCCRG00000033780 or ENSCCRG00000034744 or ENSCCRG00000041018 or ENSCCRG00000041021 or LOC109074799 or ENSCCRG00000043489 or ENSCCRG00000043509 or ENSCCRG00000051183. PMID 9380738.
- 17beta-estradiol-3,4-semiquinone + 2 H2O ⇌ 4-hydroxy-17beta-estradiol + H2O2 in the lysosome. Peroxidase (EC 1.11.1.7, 1.11.1.8, 1.11.2.2), encoded by ENSCCRG00000006656 or ENSCCRG00000009523 or ENSCCRG00000012370 or ENSCCRG00000012803 or epx or ENSCCRG00000048039 or ENSCCRG00000048502.
- 17beta-estradiol-3,4-semiquinone + O2 → 17beta-estradiol-3,4-quinone + O2- in the cytosol. HMR_2091, no gene assigned. PMID 9380738.
- 17beta-estradiol-2,3-semiquinone + 2 H2O ⇌ 2-hydroxyestradiol-17beta + H+ + H2O2 in the lysosome. HMR_2100 (EC 1.11.1.7, 1.11.1.8, 1.11.2.2), encoded by ENSCCRG00000006656 or ENSCCRG00000009523 or ENSCCRG00000012370 or ENSCCRG00000012803 or epx or ENSCCRG00000048039 or ENSCCRG00000048502.
- 17beta-estradiol-2,3-semiquinone + O2 → 17beta-estradiol-2,3-quinone + H+ + O2- in the cytosol. HMR_2102, no gene assigned. PMID 9380738.